Pathway: Bacterial invasion of epithelial cells - Fusarium pseudograminearum
KEGG pathway fpu05100
Organism: Fusarium pseudograminearum (Eukaryotes > Fungi > Ascomycetes > Sordariomycetes)
Derived from the reference map by orthology, which does not show that the pathway is active here.
Class: Human Diseases > Infectious disease: bacterial

Interactions and regulation (reference wiring, genes placed by orthology):
  Key: -> activation, -| inhibition, => induced expression, =| repressed expression, --- binding, -+- dissociation, ..> indirect effect, -/- lost interaction, ... state change.
  FPSE_03560 [CDC42] -> FPSE_11559 [WASL]
  FPSE_11559 [WASL] -> FPSE_08278 [ACTR2] group (FPSE_08278 [ACTR2], FPSE_09848 [ACTR3], FPSE_00630 [ARPC5], FPSE_08914 [ARPC4], FPSE_04882 [ARPC3], FPSE_04592 [ARPC1A_B], FPSE_02730 [ARPC2])

Genes:
  FPSE_03560: hypothetical protein [K04393]
  FPSE_08260: hypothetical protein [K04392]
  FPSE_11559: hypothetical protein [K23612]
  FPSE_08278: hypothetical protein [K17260]
  FPSE_09848: hypothetical protein [K18584]
  FPSE_04592: hypothetical protein [K05757]
  FPSE_02730: hypothetical protein [K05758]
  FPSE_04882: hypothetical protein [K05756]
  FPSE_08914: hypothetical protein [K05755]
  FPSE_00630: hypothetical protein [K05754]
  FPSE_02938: hypothetical protein [K16938]
  FPSE_06212: hypothetical protein [K04646]
  FPSE_07218: hypothetical protein [K13728]
  FPSE_11169: hypothetical protein [K04513]
  FPSE_11511: hypothetical protein [K04513]
